# Flagellar assembly - Bartonella sp. 1-1C
KEGG pathway baro02040
Organism: Bartonella sp. 1-1C (Prokaryotes > Bacteria > Alphaproteobacteria > Bartonella)
The steps and any description are KEGG's general ones. This genome's genes are matched to them by orthology.
Class: Cellular Processes > Cell motility

[Genes]
B11Cv2_008680: flagellar hook-basal body complex protein FliE [K02408]
B11Cv2_008560: flagellar M-ring protein FliF [K02409]
B11Cv2_008780: flagellar motor switch protein FliG [K02410]
B11Cv2_008710: flagellum-specific ATP synthase [K02412; EC 7.4.2.8]
B11Cv2_008620: flagellar FliL protein [K02415]
B11Cv2_008750: flagellar motor switch protein FliM [K02416]
B11Cv2_008770: flagellar motor switch protein FliN/FliY [K02417]
B11Cv2_008610: flagellar biosynthetic protein FliP [K02419]
B11Cv2_008430: flagellar biosynthetic protein FliQ [K02420]
B11Cv2_008860: flagellar biosynthetic protein FliR [K02421]
B11Cv2_008870: flagellar biosynthesis protein FlhA [K02400]
B11Cv2_008790: flagellar biosynthetic protein FlhB [K02401]
B11Cv2_008660: flagella basal body P-ring formation protein FlgA [K02386]
B11Cv2_008700: flagellar basal-body rod protein FlgB [K02387]
B11Cv2_008690: flagellar basal-body rod protein FlgC [K02388]
B11Cv2_008440: flagellar basal-body rod modification protein FlgD [K02389]
B11Cv2_008490: flagellar hook protein FlgE [K02390]
B11Cv2_008720: flagellar basal-body rod protein FlgF [K02391]
B11Cv2_008670: flagellar basal-body rod protein FlgG [K02392]
B11Cv2_008630: flagellar L-ring protein precursor FlgH [K02393]
B11Cv2_008650: flagellar P-ring protein precursor FlgI [K02394]
B11Cv2_008840: Rod binding protein [K02395]
B11Cv2_008480: flagellar hook-associated protein 1 FlgK [K02396]
B11Cv2_008470: flagellar hook-associated protein 3 FlgL [K02397]
B11Cv2_010430: flagellin [K02406]
B11Cv2_008740: chemotaxis protein MotA [K02556]
B11Cv2_008540: chemotaxis protein MotB [K02557]
B11Cv2_008530: chemotaxis protein MotC [K10564]
B11Cv2_008520: hook-length control protein FliK [K10565]
B11Cv2_009750: RNA polymerase, sigma 70 subunit, RpoD [K03086]
